AMP biosynthesis via salvage pathway in Pararhodospirillum oryzae

Class: Purine metabolism. Proteins placed by automatic annotation (unreviewed entries).

Sub-pathway: AMP from ADP
Step 1 of 1: adenylate kinase (EC 2.7.4.3). Genes: adk (ROR02_23250, A0A512H9R1)
  AMP + ATP = 2 ADP [RHEA:12973]

Sub-pathway: AMP from adenine
Step 1 of 1: adenine phosphoribosyltransferase (EC 2.4.2.7). Genes: apt (ROR02_28970, A0A512HBD7)
  AMP + diphosphate = 5-phospho-alpha-D-ribose 1-diphosphate + adenine [RHEA:16609]
